Organism: Acinetobacter pseudolwoffii. Proteins placed by automatic annotation (unreviewed entries).

Member: phosphoenolpyruvate carboxykinase (GTP) (EC 4.1.1.32). Genes: pckG (F906_01828, N9M8T5)
  oxaloacetate + GTP = phosphoenolpyruvate + GDP + CO2 [RHEA:10388]
Member: pyruvate, water dikinase (EC 2.7.9.2). Genes: F906_01028 (N9M3X1)
  pyruvate + ATP + H2O = phosphoenolpyruvate + AMP + phosphate + 2 H(+) [RHEA:11364]
Member: glucose-6-phosphate isomerase (EC 5.3.1.9). Genes: pgi (F906_02757, N9LWS0)
  alpha-D-glucose 6-phosphate = beta-D-fructose 6-phosphate [RHEA:11816]
Member: triose-phosphate isomerase (EC 5.3.1.1). Genes: tpiA (F906_00329, N9KWL2)
  D-glyceraldehyde 3-phosphate = dihydroxyacetone phosphate [RHEA:18585]

Pathway: gluconeogenesis (carbohydrate biosynthesis) in Acinetobacter pseudolwoffii.
